Fatty acid biosynthesis in Halalkalibacter nanhaiisediminis

Class: Lipid metabolism. Proteins placed by automatic annotation (unreviewed entries).

Member: beta-ketoacyl-[acyl-carrier-protein] synthase III (EC 2.3.1.180); branched-chain beta-ketoacyl-[acyl-carrier-protein] synthase (EC 2.3.1.300). Genes: fabH (IQ10_01938, A0A562QKE7)
  malonyl-[ACP] + acetyl-CoA + H(+) = 3-oxobutanoyl-[ACP] + CO2 + CoA [RHEA:12080]
  2-methylpropanoyl-CoA + malonyl-[ACP] + H(+) = 4-methyl-3-oxopentanoyl-[ACP] + CO2 + CoA [RHEA:42268]
  butanoyl-CoA + malonyl-[ACP] + H(+) = 3-oxohexanoyl-[ACP] + CO2 + CoA [RHEA:42248]
  3-methylbutanoyl-CoA + malonyl-[ACP] + H(+) = 5-methyl-3-oxohexanoyl-[ACP] + CO2 + CoA [RHEA:42272]
  hexanoyl-CoA + malonyl-[ACP] + H(+) = 3-oxooctanoyl-[ACP] + CO2 + CoA [RHEA:42256]
  propanoyl-CoA + malonyl-[ACP] + H(+) = 3-oxopentanoyl-[ACP] + CO2 + CoA [RHEA:42244]
  (2S)-2-methylbutanoyl-CoA + malonyl-[ACP] + H(+) = (4S)-4-methyl-3-oxohexanoyl-[ACP] + CO2 + CoA [RHEA:42276]
  pentanoyl-CoA + malonyl-[ACP] + H(+) = 3-oxoheptanoyl-[ACP] + CO2 + CoA [RHEA:42252]
  heptanoyl-CoA + malonyl-[ACP] + H(+) = 3-oxononanoyl-[ACP] + CO2 + CoA [RHEA:42260]
Member: beta-ketoacyl-[acyl-carrier-protein] synthase III (EC 2.3.1.180); branched-chain beta-ketoacyl-[acyl-carrier-protein] synthase (EC 2.3.1.300). Genes: fabH (IQ10_01047, A0A562QRF6)
  malonyl-[ACP] + acetyl-CoA + H(+) = 3-oxobutanoyl-[ACP] + CO2 + CoA [RHEA:12080]
  2-methylpropanoyl-CoA + malonyl-[ACP] + H(+) = 4-methyl-3-oxopentanoyl-[ACP] + CO2 + CoA [RHEA:42268]
  butanoyl-CoA + malonyl-[ACP] + H(+) = 3-oxohexanoyl-[ACP] + CO2 + CoA [RHEA:42248]
  3-methylbutanoyl-CoA + malonyl-[ACP] + H(+) = 5-methyl-3-oxohexanoyl-[ACP] + CO2 + CoA [RHEA:42272]
  hexanoyl-CoA + malonyl-[ACP] + H(+) = 3-oxooctanoyl-[ACP] + CO2 + CoA [RHEA:42256]
  propanoyl-CoA + malonyl-[ACP] + H(+) = 3-oxopentanoyl-[ACP] + CO2 + CoA [RHEA:42244]
  (2S)-2-methylbutanoyl-CoA + malonyl-[ACP] + H(+) = (4S)-4-methyl-3-oxohexanoyl-[ACP] + CO2 + CoA [RHEA:42276]
  heptanoyl-CoA + malonyl-[ACP] + H(+) = 3-oxononanoyl-[ACP] + CO2 + CoA [RHEA:42260]
  pentanoyl-CoA + malonyl-[ACP] + H(+) = 3-oxoheptanoyl-[ACP] + CO2 + CoA [RHEA:42252]
Member: 3-oxoacyl-[acyl-carrier-protein] reductase (EC 1.1.1.100). Genes: IQ10_02671 (A0A562QEG3), IQ10_00696 (A0A562QSB7)
  a (3R)-hydroxyacyl-[ACP] + NADP(+) = a 3-oxoacyl-[ACP] + NADPH + H(+) [RHEA:17397]
Member: beta-ketoacyl-[acyl-carrier-protein] synthase I (EC 2.3.1.41); beta-ketoacyl-[acyl-carrier-protein] synthase II (EC 2.3.1.179). Genes: IQ10_01939 (A0A562QKM9), IQ10_01046 (A0A562QT13)
  a fatty acyl-[ACP] + malonyl-[ACP] + H(+) = a 3-oxoacyl-[ACP] + holo-[ACP] + CO2 [RHEA:22836]
  (9Z)-hexadecenoyl-[ACP] + malonyl-[ACP] + H(+) = 3-oxo-(11Z)-octadecenoyl-[ACP] + holo-[ACP] + CO2 [RHEA:55040]
Other members. Genes: acpP (IQ10_02672, A0A562QEC6), IQ10_02518 (A0A562QGR4), IQ10_01943 (A0A562QKF0), IQ10_01876 (A0A562QLV1)
